# Porphyrin metabolism - Geobacillus subterraneus
KEGG pathway gsr00860
Organism: Geobacillus subterraneus (Prokaryotes > Bacteria > Bacilli > Geobacillus)
Derived from the reference map by orthology, which does not show that the pathway is active here.
Class: Metabolism > Metabolism of cofactors and vitamins

Porphyrins are a group of chemical compounds with the backbone ring structure consisting of four linked pyrrole units. Metal complexes of porphyrins, as well as those of corrinoids with the one-carbon shorter ring structure, play important biological roles. They include iron-containing heme, magnesium-containing chlorophyll, nickel-containing coenzyme F430 and cobalt-containing cobamide (such as vitamin B12 coenzyme) as shown in this map.

Cobalamin biosynthesis, cobyrinate a,c-diamide => cobalamin (module M00122, complete in this genome)
(1) Cob(II)yrinate a,c diamide => Adenosyl cobyrinate a,c diamide. 2 ATP + 2 Cob(II)yrinate a,c diamide + [Reduced NADPH---hemoprotein reductase] <=> 2 Triphosphate + 2 Adenosyl cobyrinate a,c diamide + [Oxidized NADPH---hemoprotein reductase] (R12184, EC 2.5.1.17). Catalysed by cob(I)alamin adenosyltransferase: GS3922_04770; cob(I)alamin adenosyltransferase: GS3922_07555.
(2) Adenosyl cobyrinate a,c diamide => Adenosyl cobyrinate hexaamide. Adenosyl cobyrinate a,c diamide + 4 L-Glutamine + 4 ATP + 4 H2O <=> Adenosyl cobyrinate hexaamide + 4 L-Glutamate + 4 Orthophosphate + 4 ADP (R05225, EC 6.3.5.10). Catalysed by adenosylcobyric acid synthase: GS3922_07540.
(3) Adenosyl cobyrinate hexaamide => Adenosyl cobinamide. ATP + Adenosyl cobyrinate hexaamide + (R)-1-Aminopropan-2-ol <=> ADP + Orthophosphate + Adenosyl cobinamide (R07302, EC 6.3.1.10). Catalysed by adenosylcobinamide-phosphate synthase: GS3922_04740.
(4) Adenosyl cobinamide => Adenosyl cobinamide phosphate. Adenosyl cobinamide + ATP <=> Adenosyl cobinamide phosphate + ADP (R05221, EC 2.7.1.156). Catalysed by adenosylcobinamide kinase / adenosylcobinamide-phosphate guanylyltransferase: GS3922_04750. Alternatively: Adenosyl cobinamide + GTP <=> Adenosyl cobinamide phosphate + GDP (R06558, EC 2.7.1.156). Catalysed by adenosylcobinamide kinase / adenosylcobinamide-phosphate guanylyltransferase: GS3922_04750.
  Alternative to steps 3-4: Adenosyl cobyrinate hexaamide => Adenosyl cobinamide phosphate. Adenosyl cobyrinate hexaamide + D-1-Aminopropan-2-ol O-phosphate + ATP <=> Adenosyl cobinamide phosphate + ADP + Orthophosphate (R06529, EC 6.3.1.10). Catalysed by adenosylcobinamide-phosphate synthase: GS3922_04740.
(5) Adenosyl cobinamide phosphate => Adenosine-GDP-cobinamide. Adenosyl cobinamide phosphate + GTP <=> Adenosine-GDP-cobinamide + Diphosphate (R05222, EC 2.7.7.62). Catalysed by adenosylcobinamide kinase / adenosylcobinamide-phosphate guanylyltransferase: GS3922_04750.
(6) New starting compound: Dimethylbenzimidazole => N1-(5-Phospho-alpha-D-ribosyl)-5,6-dimethylbenzimidazole. Nicotinate D-ribonucleotide + Dimethylbenzimidazole <=> Nicotinate + N1-(5-Phospho-alpha-D-ribosyl)-5,6-dimethylbenzimidazole + H+ (R04148, EC 2.4.2.21). Catalysed by nicotinate-nucleotide--dimethylbenzimidazole phosphoribosyltransferase: GS3922_07545.
(7) N1-(5-Phospho-alpha-D-ribosyl)-5,6-dimethylbenzimidazole => alpha-Ribazole. N1-(5-Phospho-alpha-D-ribosyl)-5,6-dimethylbenzimidazole + H2O <=> alpha-Ribazole + Orthophosphate (R04594, EC 3.1.3.73). Catalysed by alpha-ribazole phosphatase: GS3922_04760.
(8) Adenosine-GDP-cobinamide + alpha-Ribazole => Cobamide coenzyme. Cobamide coenzyme + GMP <=> Adenosine-GDP-cobinamide + alpha-Ribazole (R05223, EC 2.7.8.26). Catalysed by adenosylcobinamide-GDP ribazoletransferase: GS3922_04755.

Heme biosynthesis, bacteria, glutamyl-tRNA => coproporphyrin III => heme (module M00926, complete in this genome)
(1) L-Glutamyl-tRNA(Glu) => (S)-4-Amino-5-oxopentanoate. L-Glutamyl-tRNA(Glu) + NADPH + H+ <=> (S)-4-Amino-5-oxopentanoate + tRNA(Glu) + NADP+ (R04109, EC 1.2.1.70). Catalysed by glutamyl-tRNA reductase: GS3922_02960.
(2) (S)-4-Amino-5-oxopentanoate => 5-Aminolevulinate. 5-Aminolevulinate <=> (S)-4-Amino-5-oxopentanoate (R02272, EC 5.4.3.8). Catalysed by glutamate-1-semialdehyde 2,1-aminomutase: GS3922_02980, GS3922_13300.
(3) 5-Aminolevulinate => Porphobilinogen. 2 5-Aminolevulinate <=> Porphobilinogen + 2 H2O (R00036, EC 4.2.1.24). Catalysed by porphobilinogen synthase: GS3922_02975.
(4) Porphobilinogen => Hydroxymethylbilane. 4 Porphobilinogen + H2O <=> Hydroxymethylbilane + 4 Ammonia (R00084, EC 2.5.1.61). Catalysed by hydroxymethylbilane synthase: GS3922_02970.
(5) Hydroxymethylbilane => Uroporphyrinogen III. Hydroxymethylbilane <=> Uroporphyrinogen III + H2O (R03165, EC 4.2.1.75). Catalysed by uroporphyrinogen-III synthase: GS3922_07355.
(6) Uroporphyrinogen III => Coproporphyrinogen III. Uroporphyrinogen III <=> Coproporphyrinogen III + 4 CO2 (R03197, EC 4.1.1.37). Catalysed by uroporphyrinogen decarboxylase: GS3922_12710.
(7) Coproporphyrinogen III => Coproporphyrin III. Coproporphyrinogen III + 3 Oxygen <=> Coproporphyrin III + 3 Hydrogen peroxide (R04178, EC 1.3.3.15). Catalysed by protoporphyrinogen/coproporphyrinogen III oxidase: GS3922_12700.
(8) Coproporphyrin III => Fe-coproporphyrin III. Fe-coproporphyrin III + 2 H+ <=> Coproporphyrin III + Fe2+ (R11329, EC 4.99.1.9). Catalysed by protoporphyrin/coproporphyrin ferrochelatase: GS3922_12705.
(9) Fe-coproporphyrin III => Heme. Fe-coproporphyrin III + 2 Hydrogen peroxide <=> Heme + 2 CO2 + 4 H2O (R11522, EC 1.3.98.5). Catalysed by hydrogen peroxide-dependent heme synthase: GS3922_16185.

Siroheme biosynthesis, glutamyl-tRNA => siroheme (module M00846, complete in this genome)
(1) L-Glutamyl-tRNA(Glu) => (S)-4-Amino-5-oxopentanoate. Reaction R04109 (GS3922_02960), as in step 1 of module M00926.
(2) (S)-4-Amino-5-oxopentanoate => 5-Aminolevulinate. Reaction R02272 (GS3922_02980, GS3922_13300), as in step 2 of module M00926.
(3) 5-Aminolevulinate => Porphobilinogen. Reaction R00036 (GS3922_02975), as in step 3 of module M00926.
(4) Porphobilinogen => Hydroxymethylbilane. Reaction R00084 (GS3922_02970), as in step 4 of module M00926.
(5) Hydroxymethylbilane => Uroporphyrinogen III. Reaction R03165 (GS3922_07355), as in step 5 of module M00926.
(6) Uroporphyrinogen III => Precorrin 2. 2 S-Adenosyl-L-methionine + Uroporphyrinogen III <=> 2 S-Adenosyl-L-homocysteine + Precorrin 2 (R03194, EC 2.1.1.107). Catalysed by uroporphyrin-III C-methyltransferase: GS3922_07550, GS3922_13605.
(7) Precorrin 2 => Sirohydrochlorin. Precorrin 2 + NAD+ <=> Sirohydrochlorin + NADH + H+ (R03947, EC 1.3.1.76). Catalysed by precorrin-2 dehydrogenase: GS3922_13635.
(8) Sirohydrochlorin => Siroheme. Siroheme + 2 H+ <=> Fe2+ + Sirohydrochlorin (R02864, EC 4.99.1.4). Catalysed by sirohydrochlorin ferrochelatase: GS3922_13610.

Cobalamin biosynthesis, anaerobic, uroporphyrinogen III => sirohydrochlorin => cobyrinate a,c-diamide (module M00924, partly present)
(1) Uroporphyrinogen III => Precorrin 2. Reaction R03194 (GS3922_07550, GS3922_13605), as in step 6 of module M00846.
(2) Precorrin 2 => Sirohydrochlorin. Reaction R03947 (GS3922_13635), as in step 7 of module M00846.
(3) Sirohydrochlorin => Cobalt-sirohydrochlorin. Sirohydrochlorin + Cobalt ion <=> Cobalt-sirohydrochlorin + 2 H+ (R05807, EC 4.99.1.3). Catalysed by sirohydrochlorin cobaltochelatase: GS3922_07495.
(4) Cobalt-sirohydrochlorin => Cobalt-factor III. Cobalt-sirohydrochlorin + S-Adenosyl-L-methionine <=> Cobalt-factor III + S-Adenosyl-L-homocysteine (R05808, EC 2.1.1.151). Catalysed by precorrin-2/cobalt-factor-2 C20-methyltransferase: GS3922_07520.
(5) Cobalt-factor III => Cobalt-precorrin 4. S-Adenosyl-L-methionine + Cobalt-factor III + Reduced acceptor <=> S-Adenosyl-L-homocysteine + Cobalt-precorrin 4 + Acceptor (R11580, EC 2.1.1.272). Catalysed by cobalt-factor III methyltransferase: GS3922_07490.
(6) Cobalt-precorrin 4 => Cobalt-precorrin 5A. Cobalt-precorrin 4 + S-Adenosyl-L-methionine <=> Cobalt-precorrin 5A + S-Adenosyl-L-homocysteine (R05810, EC 2.1.1.271). Catalysed by precorrin-4/cobalt-precorrin-4 C11-methyltransferase: GS3922_07525.
(7) Cobalt-precorrin 5A => Cobalt-precorrin 5B. Cobalt-precorrin 5A + H2O <=> Cobalt-precorrin 5B + Acetaldehyde (R07772, EC 3.7.1.12). Catalysed by cobalt-precorrin 5A hydrolase: GS3922_07530.
(8) Cobalt-precorrin 5B => Cobalt-precorrin 6. Cobalt-precorrin 5B + S-Adenosyl-L-methionine <=> Cobalt-precorrin 6 + S-Adenosyl-L-homocysteine (R07773, EC 2.1.1.195). Catalysed by cobalt-precorrin-5B (C1)-methyltransferase: GS3922_07510.
(9) Cobalt-precorrin 6 => Cobalt-dihydro-precorrin 6. Cobalt-precorrin 6 + NADH + H+ <=> Cobalt-dihydro-precorrin 6 + NAD+ (R05812, EC 1.3.1.106). Catalysed by precorrin-6A/cobalt-precorrin-6A reductase: GS3922_07500.
(10) Cobalt-dihydro-precorrin 6 => Cobalt-precorrin 7. Cobalt-dihydro-precorrin 6 + S-Adenosyl-L-methionine <=> Cobalt-precorrin 7 + S-Adenosyl-L-homocysteine + CO2 (R07774, EC 2.1.1.196). Catalysed by precorrin-6B C5,15-methyltransferase / cobalt-precorrin-6B C5,C15-methyltransferase: GS3922_07515.
(11) Cobalt-precorrin 7 => Cobalt-precorrin 8. Cobalt-precorrin 7 + S-Adenosyl-L-methionine <=> Cobalt-precorrin 8 + S-Adenosyl-L-homocysteine (R07775, EC 2.1.1.289). Catalysed by precorrin-6B C5,15-methyltransferase / cobalt-precorrin-6B C5,C15-methyltransferase: GS3922_07515.
(12) Cobalt-precorrin 8 <=> Cobyrinate (R05814, EC 5.4.99.60). Catalysed by precorrin-8X/cobalt-precorrin-8 methylmutase: GS3922_07505.
(13) Cobyrinate => Cob(II)yrinate a,c diamide. Cobyrinate + 2 L-Glutamine + 2 ATP + 2 H2O <=> Cob(II)yrinate a,c diamide + 2 L-Glutamate + 2 ADP + 2 Orthophosphate (R05815, EC 6.3.5.11). Catalysed by cobyrinic acid a,c-diamide synthase: GS3922_07535.

Heme biosynthesis, plants and bacteria, glutamate => heme (module M00121, partly present)
(1) L-Glutamate => L-Glutamyl-tRNA(Glu). Reaction R05578. No gene is listed for this step.
(2) L-Glutamyl-tRNA(Glu) => (S)-4-Amino-5-oxopentanoate. Reaction R04109 (GS3922_02960), as in step 1 of module M00926.
(3) (S)-4-Amino-5-oxopentanoate => 5-Aminolevulinate. Reaction R02272 (GS3922_02980, GS3922_13300), as in step 2 of module M00926.
(4) 5-Aminolevulinate => Porphobilinogen. Reaction R00036 (GS3922_02975), as in step 3 of module M00926.
(5) Porphobilinogen => Hydroxymethylbilane. Reaction R00084 (GS3922_02970), as in step 4 of module M00926.
(6) Hydroxymethylbilane => Uroporphyrinogen III. Reaction R03165 (GS3922_07355), as in step 5 of module M00926.
(7) Uroporphyrinogen III => Coproporphyrinogen III. Reaction R03197 (GS3922_12710), as in step 6 of module M00926.
(8) Coproporphyrinogen III => Protoporphyrinogen IX. Coproporphyrinogen III + 2 S-Adenosyl-L-methionine <=> Protoporphyrinogen IX + 2 CO2 + 2 L-Methionine + 2 5'-Deoxyadenosine (R06895, EC 1.3.98.3). Catalysed by oxygen-independent coproporphyrinogen III oxidase: GS3922_03620, GS3922_12800.
(9) Protoporphyrinogen IX => Protoporphyrin. Protoporphyrinogen IX + 3 Oxygen <=> Protoporphyrin + 3 Hydrogen peroxide (R03222, EC 1.3.3.4). Catalysed by protoporphyrinogen/coproporphyrinogen III oxidase: GS3922_12700.
(10) Protoporphyrin => Heme. Protoporphyrin + Fe2+ <=> Heme + 2 H+ (R00310, EC 4.98.1.1). Catalysed by protoporphyrin/coproporphyrin ferrochelatase: GS3922_12705.

Cobalamin biosynthesis, aerobic, uroporphyrinogen III => precorrin 2 => cobyrinate a,c-diamide (module M00925, partly present)
(1) Uroporphyrinogen III => Precorrin 2. Reaction R03194 (GS3922_07550, GS3922_13605), as in step 6 of module M00846.
(2) Precorrin 2 => Precorrin 3A. S-Adenosyl-L-methionine + Precorrin 2 <=> S-Adenosyl-L-homocysteine + Precorrin 3A + H+ (R03948, EC 2.1.1.130). Catalysed by precorrin-2/cobalt-factor-2 C20-methyltransferase: GS3922_07520.
(3) Precorrin 3A => Precorrin 3B. Reaction R05217. No gene is listed for this step.
(4) Precorrin 3B => Precorrin 4. Reaction R05180. No gene is listed for this step.
(5) Precorrin 4 => Precorrin 5. S-Adenosyl-L-methionine + Precorrin 4 <=> S-Adenosyl-L-homocysteine + Precorrin 5 (R05181, EC 2.1.1.133). Catalysed by precorrin-4/cobalt-precorrin-4 C11-methyltransferase: GS3922_07525.
(6) Precorrin 5 => Precorrin 6X. Reaction R05219. No gene is listed for this step.
(7) Precorrin 6X => Precorrin 6Y. Precorrin 6Y + NADP+ <=> Precorrin 6X + NADPH + H+ (R05150, EC 1.3.1.54). Catalysed by precorrin-6A/cobalt-precorrin-6A reductase: GS3922_07500.
(8) Precorrin 6Y => Precorrin 8X. 2 S-Adenosyl-L-methionine + Precorrin 6Y <=> 2 S-Adenosyl-L-homocysteine + Precorrin 8X + CO2 (R05149, EC 2.1.1.132). Catalysed by precorrin-6B C5,15-methyltransferase / cobalt-precorrin-6B C5,C15-methyltransferase: GS3922_07515.
(9) Precorrin 8X <=> Hydrogenobyrinate (R05177, EC 5.4.99.61). Catalysed by precorrin-8X/cobalt-precorrin-8 methylmutase: GS3922_07505.
(10) Hydrogenobyrinate => Hydrogenobyrinate a,c diamide. Hydrogenobyrinate + 2 L-Glutamine + 2 ATP + 2 H2O <=> Hydrogenobyrinate a,c diamide + 2 Orthophosphate + 2 L-Glutamate + 2 ADP (R05224, EC 6.3.5.9). Catalysed by cobyrinic acid a,c-diamide synthase: GS3922_07535.
(11) Hydrogenobyrinate a,c diamide => Cob(II)yrinate a,c diamide. Reaction R05227. No gene is listed for this step.

Further reactions
  Fe-coproporphyrin III => Heme. Fe-coproporphyrin III + 2 S-Adenosyl-L-methionine <=> Heme + 2 CO2 + 2 5'-Deoxyadenosine + 2 L-Methionine (R12002, EC 1.3.98.6). Catalysed by AdoMet-dependent heme synthase: GS3922_12185.
  Cob(I)yrinate a,c diamide => Adenosyl cobyrinate a,c diamide. Cob(I)yrinate a,c diamide + ATP <=> Adenosyl cobyrinate a,c diamide + Triphosphate (R05220, EC 2.5.1.17). Catalysed by cob(I)alamin adenosyltransferase: GS3922_04770; cob(I)alamin adenosyltransferase: GS3922_07555.
  Uroporphyrinogen I => Coproporphyrinogen I. Uroporphyrinogen I <=> Coproporphyrinogen I + 4 CO2 (R04972, EC 4.1.1.37). Catalysed by uroporphyrinogen decarboxylase: GS3922_12710.
  Heme => Heme O. Heme + H2O + trans,trans-Farnesyl diphosphate <=> Heme O + Diphosphate (R07411, EC 2.5.1.141). Catalysed by heme o synthase: GS3922_11075.
  Heme O => Heme A. Heme O + H2O + 2 Acceptor <=> Heme A + 2 Reduced acceptor (R07412, EC 1.17.99.9). Catalysed by heme a synthase: GS3922_11080.
  Cob(I)alamin => Cobamide coenzyme. ATP + Cob(I)alamin <=> Triphosphate + Cobamide coenzyme (R01492, EC 2.5.1.17). Catalysed by cob(I)alamin adenosyltransferase: GS3922_04770; cob(I)alamin adenosyltransferase: GS3922_07555.
  L-Threonine O-3-phosphate => D-1-Aminopropan-2-ol O-phosphate. L-Threonine O-3-phosphate <=> D-1-Aminopropan-2-ol O-phosphate + CO2 (R06530, EC 4.1.1.81). Catalysed by threonine-phosphate decarboxylase: GS3922_04745.
  Cobinamide => Adenosyl cobinamide. ATP + Cobinamide <=> Triphosphate + Adenosyl cobinamide (R07268, EC 2.5.1.17). Catalysed by cob(I)alamin adenosyltransferase: GS3922_04770; cob(I)alamin adenosyltransferase: GS3922_07555.

Other genes on the map
  GS3922_04765: cobalamin biosynthesis protein

Modules complete in this genome
  Cobalamin biosynthesis, cobyrinate a,c-diamide => cobalamin (M00122)
  Siroheme biosynthesis, glutamyl-tRNA => siroheme (M00846)
  Heme biosynthesis, bacteria, glutamyl-tRNA => coproporphyrin III => heme (M00926)
